Monoterpenoid biosynthesis in Mycobacterium talmoniae
Subsystem of 1858794.9 (emmamglass/ProbioticsAndWomensHealth), a genome-scale metabolic model of Mycobacterium talmoniae. It holds 5 reactions and 12 genes.
The model file names no subsystems; reactions are grouped by the subsystem or pathway that their identifiers have in BiGG, VMH, KEGG or MetaCyc, so a group may be only a fragment of its pathway.
Identifiers like mmi:MMAR_4754 are KEGG genes, often of other species, which seem to stand in for this genome's matching genes.

1. (+)-trans-carveol: NAD+ oxidoreductase, EC 1.1.1.275
   (+)-trans-Carveol + NAD <-> Carvol + NADH + H+  (cytosol)
   Genes: mmi:MMAR_4754 or fre:Franean1_4489 or fal:FRAAL2525 or mnv:MNVI_09910 or mxe:MYXE_10650 or mjl:Mjls_3768 or mfj:MFLOJ_57020

2. Carveol Dehydrogenase, EC 1.1.1.243
   (-)-trans-Carveol + NADP <-> NADPH + H+ + Carvol  (cytosol)
   Genes: rop:ROP_46670

3. (+)-linalool,NADH:oxygen oxidoreductase (8-hydroxylating), EC 1.14.13.151
   (+)-Linalool + NADH + O2 + H+ -> (E)-3,7-Dimethylocta-1,6-diene-3,8-diol + H2O + NAD  (cytosol)
   Genes: spyg:YGS_C1P1370 or pla:Plav_0029 or sur:STAUR_6105 or aci:ACIAD1575

4. 8-hydroxylinalool,NADH:oxygen 8-oxidoreductase, EC 1.14.13.-, 1.14.13.151
   NADH + O2 + H+ + (E)-3,7-Dimethylocta-1,6-diene-3,8-diol -> (2E)-6-hydroxy-2,6-dimethylocta-2,7-dienal + 2 H2O + NAD  (cytosol)
   Genes: spyg:YGS_C1P1370 or pla:Plav_0029 or sur:STAUR_6105 or aci:ACIAD1575

5. (-)-linalool,NADH:oxygen oxidoreductase (8-hydroxylating), EC 1.14.13.151
   (-)-3,7-dimethyl-1,6-octadien-3-ol + NADH + O2 + H+ -> H2O + NAD + (E)-3,7-Dimethylocta-1,6-diene-3,8-diol  (cytosol)
   Genes: spyg:YGS_C1P1370 or pla:Plav_0029 or sur:STAUR_6105 or aci:ACIAD1575

Genes: mmi:MMAR_4754, fre:Franean1_4489, fal:FRAAL2525, mnv:MNVI_09910, mxe:MYXE_10650, mjl:Mjls_3768, mfj:MFLOJ_57020, spyg:YGS_C1P1370, pla:Plav_0029, sur:STAUR_6105, aci:ACIAD1575, rop:ROP_46670